Carbohydrate metabolism > sucrose metabolism > degradation
Solanum tuberosum, MapMan bin assignment (PLAZA 5.0)

Identifier: 3.1.4
Parent bin: Carbohydrate metabolism > sucrose metabolism
Child terms with annotated genes: Carbohydrate metabolism > sucrose metabolism > degradation > invertase activities (18); Carbohydrate metabolism > sucrose metabolism > degradation > sucrose synthase (6); Carbohydrate metabolism > sucrose metabolism > degradation > hexokinase (6); Carbohydrate metabolism > sucrose metabolism > degradation > fructose kinase (4)

Carbohydrate metabolism > sucrose metabolism > degradation > invertase activities (18):
LOC102596898, LOC102589904, LOC102591602, LOC102588661, LOC102581558, PGSC0003DMG402028252, PGSC0003DMG400011037, PGSC0003DMG400033142, PGSC0003DMG400008942, PGSC0003DMG400008943, LOC102602949, LOC102597490, LOC102597157, LOC102582797, LOC102591938, PGSC0003DMG401028252, LOC102584355, Pain-1

Carbohydrate metabolism > sucrose metabolism > degradation > sucrose synthase (6):
PGSC0003DMG400031046, LOC102577575, PGSC0003DMG400016730, LOC102586510, SS16, LOC102577712

Carbohydrate metabolism > sucrose metabolism > degradation > hexokinase (6):
- LOC102584320 (probable hexokinase-like 2 protein)
- PGSC0003DMG400016521
- LOC102580689 (hexokinase-3-like)
- LOC102605773 (hexokinase-1)
- HXKRP1 (hexokinase-related protein 1)
- PGSC0003DMG400002525

Carbohydrate metabolism > sucrose metabolism > degradation > fructose kinase (4):
- LOC102577816 (fructokinase-like)
- LOC102579374 (probable fructokinase-7)
- LOC102585347 (probable fructokinase-7)
- LOC102593836 (probable fructokinase-4-like)
